L-cysteine biosynthesis in Rhizobium favelukesii

Class: Amino-acid biosynthesis. Proteins placed by automatic annotation (unreviewed entries).

Sub-pathway: L-cysteine from L-serine
Step 1 of 2: serine O-acetyltransferase (EC 2.3.1.30). Genes: cysE (LPU83_2595, W6RBM2)
  L-serine + acetyl-CoA = O-acetyl-L-serine + CoA [RHEA:24560]
